Organism: Citrus sinensis. Proteins placed by automatic annotation (unreviewed entries).

Member: deoxyhypusine monooxygenase (EC 1.14.99.29). Genes: CISIN_1g021051mg (A0A067FQN5)
  [eIF5A protein]-deoxyhypusine + AH2 + O2 = [eIF5A protein]-hypusine + A + H2O [RHEA:14101]

Pathway: eIF5A hypusination (protein modification) in Citrus sinensis.
